Organism: Saccharopolyspora gloriosae. Proteins placed by automatic annotation (unreviewed entries).

Sub-pathway: D-glyceraldehyde 3-phosphate and glycerone phosphate from D-glucose
Step 2 of 4: glucose-6-phosphate isomerase (EC 5.3.1.9). Genes: pgi (BJ969_001641, A0A840NE34)
  alpha-D-glucose 6-phosphate = beta-D-fructose 6-phosphate [RHEA:11816]
Step 3 of 4: diphosphate--fructose-6-phosphate 1-phosphotransferase (EC 2.7.1.90). Genes: pfp (BJ969_001257, A0A840NFT1)
  beta-D-fructose 6-phosphate + diphosphate = beta-D-fructose 1,6-bisphosphate + phosphate + H(+) [RHEA:13613]
Step 4 of 4: fructose-bisphosphate aldolase (EC 4.1.2.13). Genes: BJ969_005828 (A0A840NLK3)
  beta-D-fructose 1,6-bisphosphate = D-glyceraldehyde 3-phosphate + dihydroxyacetone phosphate [RHEA:14729]

Sub-pathway: D-glyceraldehyde 3-phosphate from glycerone phosphate
Step 1 of 1: triose-phosphate isomerase (EC 5.3.1.1). Genes: tpiA (BJ969_001630, A0A840NH73)
  D-glyceraldehyde 3-phosphate = dihydroxyacetone phosphate [RHEA:18585]

Sub-pathway: pyruvate from D-glyceraldehyde 3-phosphate
Step 2 of 5: phosphoglycerate kinase (EC 2.7.2.3). Genes: pgk (BJ969_001629, A0A840NC93)
  (2R)-3-phosphoglycerate + ATP = (2R)-3-phospho-glyceroyl phosphate + ADP [RHEA:14801]
Step 3 of 5: phosphoglycerate mutase (2,3-diphosphoglycerate-dependent) (EC 5.4.2.11); phosphoglycerate mutase (2,3-diphosphoglycerate-independent) (EC 5.4.2.12). Genes: gpmA (BJ969_000008, A0A840N4J2)
  (2R)-2-phosphoglycerate = (2R)-3-phosphoglycerate [RHEA:15901]
Step 4 of 5: phosphopyruvate hydratase (EC 4.2.1.11). Genes: eno (BJ969_000376, A0A840NAP6)
  (2R)-2-phosphoglycerate = phosphoenolpyruvate + H2O [RHEA:10164]
Step 5 of 5: pyruvate kinase (EC 2.7.1.40). Genes: BJ969_004200 (A0A840NPR4)
  pyruvate + ATP = phosphoenolpyruvate + ADP + H(+) [RHEA:18157]

Pathway: glycolysis (carbohydrate degradation) in Saccharopolyspora gloriosae.
